Phenylacetate degradation in Tepidimonas sediminis

Class: Aromatic compound metabolism. Proteins placed by automatic annotation (unreviewed entries).

Member: phenylacetate--CoA ligase (EC 6.2.1.30). Genes: paaK (Tsedi_01118, A0A554WQP9)
  2-phenylacetate + ATP + CoA = phenylacetyl-CoA + AMP + diphosphate [RHEA:20956]
